Target: ME2
Organism: Homo sapiens
Evidence: text mining, prediction, high-throughput screens or automatic expansion of pathway diagrams; not curated as such by hand
Identifier: P23368
Protein name: NAD-dependent malic enzyme, mitochondrial

Text-mined or predicted regulation:
1. KMT2B (Histone-lysine N-methyltransferase 2B) induces transcription of ME2 [ExTRI; PMID 23249737]
2. Transcription factors without a cited paper, each regulates transcription of ME2: CEBPA, CTCF, E2F4, ETS1, FOS, FOXA1, TFAP2C [PAZAR, DoRothEA confidence D]; CREB1, JUN, TFAP2A [RegNetwork, TRED, DoRothEA confidence D]; HES1, TERF1 [ReMap, DoRothEA confidence D]; SPI1 [ARACNe-GTEx, PAZAR, DoRothEA confidence D]